# Coenzyme metabolism > chlorophyll metabolism > chlorophyll biosynthesis > chlorophyllide a oxygenase (CAO)

Organism: Arabidopsis thaliana
Source: MapMan bin assignment (MapMan store resource 532)

Genes assigned to this bin (1):
- CH1 (Pheophorbide a oxygenase family protein with Rieske 2Fe-2S domain-containing protein)

Identifier: 7.13.1.6
Parent bin: Coenzyme metabolism > chlorophyll metabolism > chlorophyll biosynthesis
